Organism: Lotus japonicus
Source: MapMan bin assignment (PLAZA 5.0)

Genes assigned to this bin (3):
- Lj1g0017629
- Lj6g0007416
- Lj1g0006136

MapMan bin: Protein homeostasis > proteolysis > cysteine-type peptidase activities > C50-class protease separase (AESP)
Identifier: 19.4.1.6
Parent bin: Protein homeostasis > proteolysis > cysteine-type peptidase activities
